Organism: Salvia bowleyana
Source: MapMan bin assignment (PLAZA 5.0)

Genes assigned to this bin (1):
- SalBow8G2465

MapMan bin: Protein translocation > peroxisome > importomer translocation system > cargo-receptor system > component Pex5
Identifier: 23.4.1.1.1
Parent bin: Protein translocation > peroxisome > importomer translocation system > cargo-receptor system
